Target: Tekt1
Organism: Rattus norvegicus (translated from human by orthology)
Identifier: Q99JD2
Protein name: Tektin-1

Regulation collected from pathway and interaction resources:
1. Foxj1 induces transcription of Tekt1 [SIGNOR; PMID 23822649]
2. Binding partners, no direction known: A0A0G2K6P2 [HuRI, IntAct; PMID 25416956, 32296183]; A6JIJ3 [InnateDB, IntAct; PMID 25416956, 30886144]; Efhc1 [HINT, HuRI; PMID 36191189]; Hgs [HINT, HuRI, IntAct; PMID 26871637, 32296183]; Hnrnph2 [HuRI, IntAct; PMID 25416956, 32296183]; Prkag1 [HuRI, IntAct; PMID 25416956, 32296183]